Organism: Listeria fleischmannii 1991. Proteins placed by automatic annotation (unreviewed entries).

Sub-pathway: L-seryl-tRNA(Sec) from L-serine and tRNA(Sec)
Step 1 of 1: serine--tRNA ligase (EC 6.1.1.11). Genes: serS (X560_2399, A0A0J8G6I0)
  tRNA(Ser) + L-serine + ATP = L-seryl-tRNA(Ser) + AMP + diphosphate + H(+) [RHEA:12292]
  tRNA(Sec) + L-serine + ATP = L-seryl-tRNA(Sec) + AMP + diphosphate + H(+) [RHEA:42580]

Pathway: selenocysteinyl-tRNA(Sec) biosynthesis (aminoacyl-trna biosynthesis) in Listeria fleischmannii 1991.
